Methylglyoxal Metabolism in Terriglobus saanensis SP1PR4
Subsystem of EMBL GEMs Terriglobus saanensis SP1PR4, a genome-scale metabolic model of Terriglobus saanensis SP1PR4. It holds 4 reactions and 5 genes.
The model file names no subsystems; reactions are grouped by the subsystem or pathway that their identifiers have in BiGG, VMH, KEGG or MetaCyc, so a group may be only a fragment of its pathway.

1. Hydroxyacylglutathione hydrolase, EC 3.1.2.6
   H2O + (R)-S-Lactoylglutathione -> Reduced glutathione + H+ + D-Lactate  (cytosol)
   Genes: WP_013567624.1 or WP_013570655.1

2. Methylglyoxal synthase, EC 4.2.3.3
   Dihydroxyacetone phosphate -> Methylglyoxal + Phosphate  (cytosol)
   Genes: none (spontaneous)

3. Aldose reductase (methylglyoxal), EC 1.1.1.-
   H+ + Methylglyoxal + Nicotinamide adenine dinucleotide phosphate - reduced -> Acetol + Nicotinamide adenine dinucleotide phosphate  (cytosol)
   Genes: WP_013567611.1 or WP_013570445.1

4. L-Lactaldehyde:NADP+ 1-oxidoreductase, EC 1.2.1.49
   H+ + Methylglyoxal + Nicotinamide adenine dinucleotide phosphate - reduced -> L-Lactaldehyde + Nicotinamide adenine dinucleotide phosphate  (cytosol)
   Genes: WP_013566924.1